A KEGG organism pathway
Organism: Komagataella phaffii (Eukaryotes > Fungi > Ascomycetes > Pichiomycetes)
The steps and any description are KEGG's general ones. This genome's genes are matched to them by orthology.

## Genes
PAS_chr1-1_0366: Ribonuclease H1 [K03469; EC 3.1.26.4]
PAS_chr1-1_0113: Subunit of heterotrimeric Replication Protein A (RPA) [K07466]
PAS_chr3_0233: Proliferating cell nuclear antigen (PCNA) [K04802]
PAS_chr4_0279: Essential tripartite DNA replication factor with single-stranded DNA-dependent ATPase [K10742; EC 5.6.2.3, 3.1.-.-]
PAS_chr1-4_0633: 5' to 3' exonuclease, 5' flap endonuclease [K04799; EC 3.1.-.-]
PAS_chr3_1112: DNA ligase found in the nucleus and mitochondria [K10747; EC 6.5.1.1, 6.5.1.6, 6.5.1.7]
PAS_chr2-2_0349: Catalytic subunit of the DNA polymerase I alpha-primase complex [K02320; EC 2.7.7.7]
PAS_chr2-1_0500: B subunit of DNA polymerase alpha-primase complex [K02321]
PAS_chr4_0323: Subunit of DNA primase, which is required for DNA synthesis and double-strand break repair [K02684; EC 2.7.7.102]
PAS_chr2-1_0512: Subunit of DNA primase, which is required for DNA synthesis and double-strand break repair [K02685]
PAS_chr2-1_0163: Catalytic subunit of DNA polymerase delta [K02327; EC 2.7.7.7]
PAS_chr2-1_0395: DNA polymerase III (delta) subunit, essential for cell viability [K02328]
PAS_chr1-4_0146: hypothetical protein [K03504]
PAS_chr1-3_0083: Catalytic subunit of DNA polymerase (II) epsilon [K02324; EC 2.7.7.7]
PAS_chr3_0765: Second largest subunit of DNA polymerase II (DNA polymerase epsilon) [K02325; EC 2.7.7.7]
PAS_chr2-1_0100: Shared subunit of DNA polymerase (II) epsilon and of ISW2/yCHRAC chromatin accessibility complex [K02326; EC 2.7.7.7]
PAS_chr2-1_0620: hypothetical protein [K03506; EC 2.7.7.7]
PAS_chr4_0223: Protein involved in DNA replication [K02540; EC 5.6.2.3]
PAS_chr2-1_0149: Protein involved in DNA replication [K02541; EC 5.6.2.3]
PAS_chr1-4_0142: Essential helicase component of heterohexameric MCM2-7 complexes [K02212; EC 5.6.2.3]
PAS_chr2-2_0339: Component of the hexameric MCM complex [K02209; EC 5.6.2.3]
PAS_chr1-4_0360: Protein involved in DNA replication [K02542; EC 5.6.2.3]
PAS_chr4_0891: DNA replication licensing factor [K02210; EC 5.6.2.3]
PAS_chr4_0034: Subunit of heterotrimeric Replication Protein A (RPA) [K10739]
PAS_chr3_0961: hypothetical protein [K10740]
PAS_chr1-4_0269: Replication factor C subunit [K10754]
PAS_chr1-3_0030: replication factor C subunit [K10755]
PAS_chr2-1_0619: Subunit of heteropentameric Replication factor C (RF-C) [K10755]
PAS_chr1-4_0556: Replication factor C [K10756]
PAS_chr2-1_0069: Subunit of heteropentameric Replication factor C (RF-C), which is a DNA binding protein and ATPase T [K10756]
PAS_chr1-1_0049: Ribonuclease H2 catalytic subunit, removes RNA primers during Okazaki fragment synthesis [K10743; EC 3.1.26.4]
PAS_chr1-1_0499: hypothetical protein [K10745]

The pathway described above: DNA replication - Komagataella phaffii
KEGG pathway ppa03030
Class: Genetic Information Processing > Replication and repair
